EMBL GEMs Nitrosomonas oligotropha Nm75: Transport
Organism: Nitrosomonas oligotropha Nm75
41 reactions and 27 genes.
The model file names no subsystems; reactions are grouped by the subsystem or pathway that their identifiers have in BiGG, VMH, KEGG or MetaCyc, so a group may be only a fragment of its pathway.

reaction | equation | compartment | EC | gene rule | PMID
4 aminobenzoate extracellular to cytosol | 4-Aminobenzoate [extracellular space] ⇌ 4-Aminobenzoate [cytosol] | several | - | - | -
L-arabinose transport via proton symport | L-Arabinose [extracellular space] + H+ [extracellular space] ⇌ L-Arabinose [cytosol] + H+ [cytosol] | several | - | WP_090316392.1 | -
L asparagine reversible transport via proton symport | L-Asparagine [extracellular space] + H+ [extracellular space] ⇌ L-Asparagine [cytosol] + H+ [cytosol] | several | - | - | -
Beta Alanine transport in via proton symport | Beta-Alanine [extracellular space] + H+ [extracellular space] → Beta-Alanine [cytosol] + H+ [cytosol] | several | - | - | -
Calcium efflux  via ABC system | ATP [cytosol] + Calcium [cytosol] + H2O [cytosol] → ADP [cytosol] + H+ [cytosol] + Phosphate [cytosol] + Calcium [extracellular space] | several | 3.6.3, 3.6.3.8 | WP_090318423.1 | -
Cadminum transport out via antiport | Cadmium [cytosol] + H+ [extracellular space] + Potassium [extracellular space] → H+ [cytosol] + Potassium [cytosol] + Cadmium [extracellular space] | several | - | WP_090318408.1 | -
Citrate transport in via Mn complex | Citrate [extracellular space] + H+ [extracellular space] + Mn2+ [extracellular space] → Citrate [cytosol] + H+ [cytosol] + Mn2+ [cytosol] | several | - | - | -
Citrate transport in via Ni complex | Citrate [extracellular space] + H+ [extracellular space] + Nickel [extracellular space] → Citrate [cytosol] + H+ [cytosol] + Nickel [cytosol] | several | - | - | -
COAt | CoA [extracellular space] ⇌ CoA [cytosol] | several | - | - | -
Cobalt (Co+2) transport via diffusion (extracellular to cytoplasm) | Co2+ [cytosol] ⇌ Co2+ [extracellular space] | several | - | - | -
Chromate transport out via proton antiport | H+ [extracellular space] + Chromate [cytosol] → H+ [cytosol] + Chromate [extracellular space] | several | - | WP_090320292.1 | -
Copper export via ATPase | ATP [cytosol] + Cu2+ [cytosol] + H2O [cytosol] → ADP [cytosol] + H+ [cytosol] + Phosphate [cytosol] + Cu2+ [extracellular space] | several | 3.6.3.4 | WP_090318416.1 or WP_090319050.1 or WP_090319186.1 | -
L cystine transport via ABC system | ATP [cytosol] + H2O [cytosol] + L-Cystathionine [extracellular space] → ADP [cytosol] + L-Cystathionine [cytosol] + H+ [cytosol] + Phosphate [cytosol] | several | - | - | -
Formate transport in via proton symport | Formate [extracellular space] + H+ [extracellular space] → Formate [cytosol] + H+ [cytosol] | several | - | WP_090315994.1 | -
D-fructose transport via PEP:Pyr PTS | Phosphoenolpyruvate [cytosol] + D-Fructose [extracellular space] → D-Fructose 1-phosphate [cytosol] + Pyruvate [cytosol] | several | - | WP_090318670.1 or (WP_090315443.1 and WP_090315445.1 and WP_090318670.1) | -
D-fructose transport in via proton symport (periplasm) | D-Fructose [periplasm] + H+ [periplasm] → D-Fructose [cytosol] + H+ [cytosol] | several | - | - | -
Galactomannan transport via ABC system | ATP [cytosol] + H2O [cytosol] + Galactomannan(n=6 repeat units mannose, alpha-1,4 man) [extracellular space] → ADP [cytosol] + H+ [cytosol] + Phosphate [cytosol] + Galactomannan(n=6 repeat units mannose, alpha-1,4 man) [cytosol] | several | - | - | -
D galactose transport in via proton symport | D-Galactose [extracellular space] + H+ [extracellular space] → D-Galactose [cytosol] + H+ [cytosol] | several | - | - | -
Hexadecanoate transport via proton symport | H+ [extracellular space] + Hexadecanoate (n-C16:0) [extracellular space] → H+ [cytosol] + Hexadecanoate (n-C16:0) [cytosol] | several | - | WP_090319253.1 | -
Hexadecanoate transport via proton symport | H+ [periplasm] + Hexadecanoate (n-C16:0) [periplasm] → H+ [cytosol] + Hexadecanoate (n-C16:0) [cytosol] | several | - | WP_090319253.1 or WP_090321970.1 | -
Inositol transport in via proton symport | H+ [extracellular space] + Myo-Inositol [extracellular space] ⇌ H+ [cytosol] + Myo-Inositol [cytosol] | several | - | - | -
Potassium ABC transporter | ATP [cytosol] + H2O [cytosol] + Potassium [extracellular space] → ADP [cytosol] + H+ [cytosol] + Potassium [cytosol] + Phosphate [cytosol] | several | 3.6.3.12 | WP_090321545.1 and WP_090321548.1 and WP_090321551.1 | -
Malate HNa lactate antiporter | L-Lactate [cytosol] + Sodium [cytosol] + 2 H+ [extracellular space] + L-Malate [extracellular space] → 2 H+ [cytosol] + L-Malate [cytosol] + L-Lactate [extracellular space] + Sodium [extracellular space] | several | - | WP_090317121.1 | -
MALTHPabc | ATP [cytosol] + H2O [cytosol] + Maltoheptaose [extracellular space] → ADP [cytosol] + H+ [cytosol] + Maltoheptaose [cytosol] + Phosphate [cytosol] | several | - | - | -
Magnesium transport via ABC system | ATP [cytosol] + H2O [cytosol] + Magnesium [extracellular space] → ADP [cytosol] + H+ [cytosol] + Magnesium [cytosol] + Phosphate [cytosol] | several | 3.6.3.2 | WP_090322208.1 | -
Magnesium transport in/out via permease (no H+) | Magnesium [extracellular space] → Magnesium [cytosol] | several | - | WP_090316272.1 | -
Active co2 transporter facilitator (periplasm) | 3 H+ [cytosol] + H2O [cytosol] + NADPH [cytosol] + CO2 [periplasm] + Plastoquinone [periplasm] → Bicarbonate [cytosol] + NADP+ [cytosol] + 3 H+ [periplasm] + Plastoquinol [periplasm] | several | - | - | -
Ammonia ireversible transport (periplasm) | H+ [periplasm] + Ammonium [periplasm] → H+ [cytosol] + Ammonium [cytosol] | several | - | WP_090319730.1 | -
O-antigen unit (O5) translocase | H+ [periplasm] + Undecaprenyl diphosphate galactose-rhamnose-mannose-abequose-acetyl [cytosol] → H+ [cytosol] + Undecaprenyl diphosphate galactose-rhamnose-mannose-abequose-acetyl [periplasm] | several | - | - | -
O-antigen unit (O5) translocase | Undecaprenyl diphosphate galactose-rhamnose-mannose-abequose-acetyl [periplasm] → Undecaprenyl diphosphate galactose-rhamnose-mannose-abequose-acetyl [extracellular space] | several | - | - | -
Octadecanoate transport via proton symport | H+ [extracellular space] + Octadecanoate (n-C18:0) [extracellular space] → H+ [cytosol] + Octadecanoate (n-C18:0) [cytosol] | several | - | WP_090319253.1 | -
Octadecanoate transport via proton symport | H+ [periplasm] + Octadecanoate (n-C18:0) [periplasm] → H+ [cytosol] + Octadecanoate (n-C18:0) [cytosol] | several | - | WP_090315524.1 | -
Octadecenoate transport via proton symport | H+ [periplasm] + Octadecenoate (n-C18:1) [periplasm] → H+ [cytosol] + Octadecenoate (n-C18:1) [cytosol] | several | - | WP_090315524.1 | -
Pdima translocase | Phthiocerol dimycocerosate A (Mtb) [cytosol] → Phthiocerol dimycocerosate A (Mtb) [extracellular space] | several | - | - | -
Phosphate transport via ABC system | ATP [cytosol] + H2O [cytosol] + Phosphate [extracellular space] → ADP [cytosol] + H+ [cytosol] + 2 Phosphate [cytosol] | several | 3.6.3.27 | WP_090319168.1 or (WP_090321672.1 and WP_090321674.1 and WP_090321677.1 and WP_090321680.1) | -
SKMt2 | H+ [extracellular space] + Shikimate [extracellular space] ⇌ H+ [cytosol] + Shikimate [cytosol] | several | - | WP_090321081.1 | -
Spermidine transport via ABC system | ATP [cytosol] + H2O [cytosol] + Spermidine [extracellular space] → ADP [cytosol] + H+ [cytosol] + Phosphate [cytosol] + Spermidine [cytosol] | several | 3.6.3.31 | - | -
Sulfur diffusion | Sulfur [extracellular space] ⇌ Sulfur [cytosol] | several | - | none (spontaneous) | -
Thymine transport inout via proton symport | H+ [extracellular space] + Thymine [extracellular space] ⇌ H+ [cytosol] + Thymine [cytosol] | several | - | - | -
Tetradecanoate transport via proton symport | H+ [extracellular space] + Tetradecanoate (n-C14:0) [extracellular space] → H+ [cytosol] + Tetradecanoate (n-C14:0) [cytosol] | several | - | WP_090319253.1 | -
Zinc transport out via antiport | Zinc [cytosol] + H+ [extracellular space] + Potassium [extracellular space] → H+ [cytosol] + Potassium [cytosol] + Zinc [extracellular space] | several | - | WP_090318408.1 | -

Genes: WP_090316392.1, WP_090318423.1, WP_090318408.1, WP_090320292.1, WP_090318416.1, WP_090319050.1, WP_090319186.1, WP_090315994.1, WP_090318670.1, WP_090315443.1, WP_090315445.1, WP_090319253.1, WP_090321970.1, WP_090321545.1, WP_090321548.1, WP_090321551.1, WP_090317121.1, WP_090322208.1, WP_090316272.1, WP_090319730.1, WP_090315524.1, WP_090319168.1, WP_090321672.1, WP_090321674.1, WP_090321677.1, WP_090321680.1, WP_090321081.1